L-serine biosynthesis in Astatotilapia calliptera

Class: Amino-acid biosynthesis. Proteins placed by automatic annotation (unreviewed entries).

Sub-pathway: L-serine from 3-phospho-D-glycerate
Step 1 of 3: phosphoglycerate dehydrogenase (EC 1.1.1.95). Genes: PHGDH (A0A3P8PG78)
  (2R)-3-phosphoglycerate + NAD(+) = 3-phosphooxypyruvate + NADH + H(+) [RHEA:12641]
Step 2 of 3: phosphoserine transaminase (EC 2.6.1.52). Genes: PSAT1 (A0A3P8QC30)
  O-phospho-L-serine + 2-oxoglutarate = 3-phosphooxypyruvate + L-glutamate [RHEA:14329]
  4-(phosphooxy)-L-threonine + 2-oxoglutarate = (R)-3-hydroxy-2-oxo-4-phosphooxybutanoate + L-glutamate [RHEA:16573]
Step 3 of 3: phosphoserine phosphatase (EC 3.1.3.3). Genes: PSPH (A0A3P8QKT1)
  O-phospho-L-serine + H2O = L-serine + phosphate [RHEA:21208]
  O-phospho-D-serine + H2O = D-serine + phosphate [RHEA:24873]
Step 3 of 3: phosphoserine phosphatase (EC 3.1.3.3). Genes: PSPH (A0A3P8QLZ6)
  O-phospho-D-serine + H2O = D-serine + phosphate [RHEA:24873]
  O-phospho-L-serine + H2O = L-serine + phosphate [RHEA:21208]
